Organism: Mesorhizobium kowhaii. Proteins placed by automatic annotation (unreviewed entries).

Sub-pathway: pyridoxine 5'-phosphate from D-erythrose 4-phosphate
Step 4 of 5: 4-hydroxythreonine-4-phosphate dehydrogenase (EC 1.1.1.262). Genes: pdxA (B5V02_38825, A0A2W7DPN6)
  4-(phosphooxy)-L-threonine + NAD(+) = 3-amino-2-oxopropyl phosphate + CO2 + NADH [RHEA:32275]
Step 5 of 5: pyridoxine 5'-phosphate synthase (EC 2.6.99.2). Genes: pdxJ (B5V02_29760, A0A2W7BWV9)
  3-amino-2-oxopropyl phosphate + 1-deoxy-D-xylulose 5-phosphate = pyridoxine 5'-phosphate + phosphate + 2 H2O + H(+) [RHEA:15265]

Pathway: pyridoxine 5'-phosphate biosynthesis (cofactor biosynthesis) in Mesorhizobium kowhaii.
